Organism: Zea mays Ki3
Source: MaizeGDB_E2P2_Ki3 E2P2 pathway table (computationally predicted pathway/genome database)

Reaction steps:
1. 4-coumarate + coenzyme A + ATP => (E)-4-coumaroyl-CoA + AMP + diphosphate (EC 6.2.1.12)
   enzyme: 4-coumarate--CoA ligase, encoded by Zm00029ab002780, Zm00029ab004650, Zm00029ab041990, Zm00029ab053200, Zm00029ab184510, Zm00029ab194600, Zm00029ab242200, Zm00029ab312860, Zm00029ab406010, Zm00029ab420650
2. (E)-4-coumaroyl-CoA + 2-oxoglutarate + dioxygen => 2,4-dihydroxycinnamoyl-CoA + succinate + CO2 (EC 1.14.11)
   no enzyme is linked to this step in the database
3. 2,4-dihydroxycinnamoyl-CoA => umbelliferone + coenzyme A (spontaneous)

Genes (10): Zm00029ab002780, Zm00029ab004650, Zm00029ab041990, Zm00029ab053200, Zm00029ab184510, Zm00029ab194600, Zm00029ab242200, Zm00029ab312860, Zm00029ab406010, Zm00029ab420650

The pathway described above is: umbelliferone biosynthesis

Identifier: PWY-6982
Pathway class: Coumarins Biosynthesis
Linked pathways: 4-coumarate -> phenylpropanoid biosynthesis, initial reactions
Evidence in the reference record: computational

Summary (from the reference record of this pathway):
Umbelliferone is a coumarin found in all higher plants and an important intermediate in the synthesis of more complex derivatives, such as poly-hydroxylated/methoxylated/prenylated coumarins, furanocoumarins and pyranocoumarins. Early tracer experiments performed with Anthoxanthum nitens (vanilla grass) and Melilotus officinalis [PMID 13805037] and with Lavandula angustifolia (lavender) [PMID 13873722] showed that cinnamate is incorporated into coumarin and 7-hydroxycoumarins and that para-hydroxylation was a prerequisite for ortho-hydroxylation. These observations lead to proposing that umbelliferone is formed after the ortho-hydroxylation of 4-coumarate that leads to synthesis of 2,4-dihydroxycinnamate, and that the latter is subsequently transformed into umbelliferone by the spontaneous closure of the lactone ring, which occurs under acidic or neutral conditions (reviewed in ). 4-coumaroyl 2'-hydroxylase, a 2-oxoglutarate-dependent dioxygenase enzyme that catalyzes this hydroxylation, was identified much later from the common rue, Ruta graveolens [PMID 22168819]. The purified enzyme could not accept 4-coumarate, but catalyzed the hydroxylation of the activated form 4-coumaroyl-CoA, producing 2,4-dihydroxycinnamate which undergoes spontaneous lactonization to form umbelliferone. The same enzyme can also hydroxylate 6'-hydroxyferuloyl-CoA, forming 6'-hydroxyferuloyl-CoA that lactonizes spontaneously to form scopoletin [PMID 22168819] (see scopoletin biosynthesis). and
